Vesicle trafficking > Golgi-ER retrograde trafficking > protein cargo receptor activities > cargo receptor (ERV-A)
Lactuca sativa, MapMan bin assignment (PLAZA 5.0)

Identifier: 22.2.2.1
Parent bin: Vesicle trafficking > Golgi-ER retrograde trafficking > protein cargo receptor activities

Genes assigned to this bin (4):
- Lsat_1_v5_gn_3_34641
- Lsat_1_v5_gn_7_80861
- Lsat_1_v5_gn_9_117321
- Lsat_1_v5_gn_9_43801
